phosphatidylglycerol biosynthesis II (non-plastidic)

Organism: Panicum virgatum
Source: SwitchgrassCyc enzyme list, placed on PMN pathways by enzyme name (computationally predicted pathway/genome database)

Reaction steps:
[CDP-diacylglycerol biosynthesis I]
1. glycerone phosphate + NAD(P)H + H+ => sn-glycerol 3-phosphate + NAD(P)+ (EC 1.1.1.94; GLYC3PDEHYDROGBIOSYN-RXN)
   no enzyme is linked to this step in the database
2. an acyl-CoA + sn-glycerol 3-phosphate => a 2-lysophosphatidate + coenzyme A (EC 2.3.1.15; RXN-1381)
   enzyme: acyl-CoA:sn-glycerol-3-phosphate 1-O-acyltransferase, encoded by Pavir.8KG385200, Pavir.4KG265400, Pavir.6NG029200, Pavir.6NG124400, Pavir.1NG009300, Pavir.2KG514910, Pavir.5NG275460, Pavir.3NG241400, Pavir.5NG632028, Pavir.3NG170300, Pavir.5NG163300, Pavir.5NG211100, Pavir.9KG540700, Pavir.9KG026900, Pavir.9KG172400, Pavir.3NG141337, Pavir.3NG141009, Pavir.9KG232000, Pavir.9KG330600, Pavir.9KG377392, Pavir.6KG238300, Pavir.6KG027400, Pavir.3KG250300, Pavir.3KG486776, Pavir.3KG227588, Pavir.3KG514600, Pavir.1KG022400, Pavir.5KG189100, Pavir.5KG650200, Pavir.5KG448600, Pavir.9NG205600, Pavir.8NG312100, Pavir.2NG022400, Pavir.5KG161700, Pavir.9NG065845, Pavir.9NG021546, Pavir.2NG520500, Pavir.9NG112200, Pavir.9NG363900, Pavir.9NG382900
3. an acyl-CoA + a 2-lysophosphatidate => a phosphatidate + coenzyme A (EC 2.3.1.51; RXN-1623)
   enzyme: acyl-CoA:1-acyl-sn-glycerol-3-phosphate 2-O-acyltransferase, encoded by Pavir.2NG442006, Pavir.7KG393400, Pavir.8KG362900, Pavir.2KG375731, Pavir.3NG222526, Pavir.5NG531100, Pavir.9KG148200, Pavir.3NG222463, Pavir.3NG079502, Pavir.3KG366700, Pavir.3KG460300, Pavir.5KG573200, Pavir.5KG573228, Pavir.7NG363200, Pavir.8NG328400, Pavir.9NG148500
4. CTP + a phosphatidate + H+ => a CDP-diacylglycerol + diphosphate (EC 2.7.7.41; CDPDIGLYSYN-RXN)
   enzyme: CTP:phosphatidate cytidyltransferase, encoded by Pavir.8KG271500, Pavir.2KG207500, Pavir.1NG040600, Pavir.5NG505400, Pavir.1KG032000, Pavir.5KG551200, Pavir.8NG139700, Pavir.2NG171112
5. a CDP-diacylglycerol + sn-glycerol 3-phosphate => CMP + a phosphatidylglycerophosphate + H+ (EC 2.7.8.5; PHOSPHAGLYPSYN-RXN)
   enzyme: phosphatidylglycerophosphate synthase, encoded by Pavir.5NG536100, Pavir.5KG575714
6. a phosphatidylglycerophosphate + H2O => a phosphatidylglycerol + phosphate (EC 3.1.3.27; PGPPHOSPHA-RXN)
   enzyme: phosphatidylglycerophosphatase, encoded by Pavir.5NG538800, Pavir.5KG580600

Genes (68): Pavir.8KG385200, Pavir.4KG265400, Pavir.6NG029200, Pavir.6NG124400, Pavir.1NG009300, Pavir.2KG514910, Pavir.5NG275460, Pavir.3NG241400, Pavir.5NG632028, Pavir.3NG170300, Pavir.5NG163300, Pavir.5NG211100, Pavir.9KG540700, Pavir.9KG026900, Pavir.9KG172400, Pavir.3NG141337, Pavir.3NG141009, Pavir.9KG232000, Pavir.9KG330600, Pavir.9KG377392, Pavir.6KG238300, Pavir.6KG027400, Pavir.3KG250300, Pavir.3KG486776, Pavir.3KG227588, Pavir.3KG514600, Pavir.1KG022400, Pavir.5KG189100, Pavir.5KG650200, Pavir.5KG448600, Pavir.9NG205600, Pavir.8NG312100, Pavir.2NG022400, Pavir.5KG161700, Pavir.9NG065845, Pavir.9NG021546, Pavir.2NG520500, Pavir.9NG112200, Pavir.9NG363900, Pavir.9NG382900, Pavir.2NG442006, Pavir.7KG393400, Pavir.8KG362900, Pavir.2KG375731, Pavir.3NG222526, Pavir.5NG531100, Pavir.9KG148200, Pavir.3NG222463, Pavir.3NG079502, Pavir.3KG366700, Pavir.3KG460300, Pavir.5KG573200, Pavir.5KG573228, Pavir.7NG363200, Pavir.8NG328400, Pavir.9NG148500, Pavir.8KG271500, Pavir.2KG207500, Pavir.1NG040600, Pavir.5NG505400, Pavir.1KG032000, Pavir.5KG551200, Pavir.8NG139700, Pavir.2NG171112, Pavir.5NG536100, Pavir.5KG575714, Pavir.5NG538800, Pavir.5KG580600

Identifier: PWY4FS-8
Pathway class: Phosphatidylglycerol Biosynthesis
Sub-pathways: CDP-diacylglycerol biosynthesis I
Evidence in the reference record: computational

Summary (from the reference record of this pathway):
The biosynthesis of phosphatidylglycerol occurs at three subcellular locations, chloroplast, mitochondrion and ER. The chloroplastidic pathway (phosphatidylglycerol biosynthesis I (plastidic)) utilizes acyl-ACP as the acyl-donor [PMID 16774646], whereas the non-chloroplastidic pathway (depicted here) uses acyl-CoA as the acyl-donor.
